A KEGG organism pathway
Organism: Malassezia globosa (Eukaryotes > Fungi > Basidiomycetes > Malasseziomycetes)
Derived from the reference map by orthology, which does not show that the pathway is active here.

Reaction sequence 1
(1) Pyruvate + Thiamin diphosphate => 2-(alpha-Hydroxyethyl)thiamine diphosphate. Pyruvate + Thiamin diphosphate <=> 2-(alpha-Hydroxyethyl)thiamine diphosphate + CO2 (R00014, EC 1.2.4.1). Catalysed by pyruvate dehydrogenase E1 component subunit alpha: MGL_2023; pyruvate dehydrogenase E1 component subunit beta: MGL_2210.
(2) 2-(alpha-Hydroxyethyl)thiamine diphosphate + Enzyme N6-(lipoyl)lysine <=> [Dihydrolipoyllysine-residue acetyltransferase] S-acetyldihydrolipoyllysine + Thiamin diphosphate (R03270, EC 1.2.4.1). Catalysed by pyruvate dehydrogenase E1 component subunit alpha: MGL_2023; pyruvate dehydrogenase E1 component subunit beta: MGL_2210.
(3) [Dihydrolipoyllysine-residue acetyltransferase] S-acetyldihydrolipoyllysine <=> Acetyl-CoA + Enzyme N6-(dihydrolipoyl)lysine. Acetyl-CoA + Enzyme N6-(dihydrolipoyl)lysine <=> CoA + [Dihydrolipoyllysine-residue acetyltransferase] S-acetyldihydrolipoyllysine (R02569, EC 2.3.1.12). Catalysed by pyruvate dehydrogenase E2 component (dihydrolipoyllysine-residue acetyltransferase): MGL_0893.
* Alternative to steps 1-3: Pyruvate => Acetyl-CoA. Pyruvate + CoA + NAD+ <=> Acetyl-CoA + CO2 + NADH + H+ (R00209, EC 1.2.1.104). Catalysed by pyruvate dehydrogenase E1 component subunit alpha: MGL_2023; pyruvate dehydrogenase E1 component subunit beta: MGL_2210; dihydrolipoyl dehydrogenase: MGL_0980; pyruvate dehydrogenase E2 component (dihydrolipoyllysine-residue acetyltransferase): MGL_0893.
(4) Enzyme N6-(dihydrolipoyl)lysine <=> Enzyme N6-(lipoyl)lysine. Enzyme N6-(dihydrolipoyl)lysine + NAD+ <=> Enzyme N6-(lipoyl)lysine + NADH + H+ (R07618, EC 1.8.1.4). Catalysed by dihydrolipoyl dehydrogenase: MGL_0980.

Further reactions
* (S)-Malate <=> Pyruvate + CO2. (S)-Malate + NADP+ <=> Pyruvate + CO2 + NADPH + H+ (R00216, EC 1.1.1.40). Catalysed by malate dehydrogenase (oxaloacetate-decarboxylating)(NADP+): MGL_2702.
* Oxaloacetate <=> (S)-Malate. (S)-Malate + NAD+ <=> Oxaloacetate + NADH + H+ (R00342, EC 1.1.1.37). Catalysed by malate dehydrogenase: MGL_2703, MGL_3809.
* Phosphoenolpyruvate => Pyruvate. ATP + Pyruvate <=> ADP + Phosphoenolpyruvate (R00200, EC 2.7.1.40). Catalysed by pyruvate kinase: MGL_3294.
* Acetyl phosphate => Acetate. Acetyl phosphate + H2O <=> Acetate + Orthophosphate (R00317, EC 3.6.1.7). Catalysed by acylphosphatase: MGL_2377.
* Acetate <=> Acetyl adenylate. ATP + Acetate <=> Diphosphate + Acetyl adenylate (R00316, EC 6.2.1.1). Catalysed by acetyl-CoA synthetase: MGL_0349.
* Acetyl adenylate <=> Acetyl-CoA. Acetyl adenylate + CoA <=> AMP + Acetyl-CoA (R00236, EC 6.2.1.1). Catalysed by acetyl-CoA synthetase: MGL_0349.
* Acetyl-CoA => Acetoacetyl-CoA. 2 Acetyl-CoA <=> CoA + Acetoacetyl-CoA (R00238, EC 2.3.1.9). Catalysed by acetyl-CoA C-acetyltransferase: MGL_0566.
* Acetyl-CoA => (R)-2-Hydroxybutane-1,2,4-tricarboxylate. Acetyl-CoA + H2O + 2-Oxoglutarate <=> (R)-2-Hydroxybutane-1,2,4-tricarboxylate + CoA (R00271, EC 2.3.3.14). Catalysed by homocitrate synthase: MGL_3987.
* Acetyl-CoA => (S)-Malate. (S)-Malate + CoA <=> Acetyl-CoA + H2O + Glyoxylate (R00472, EC 2.3.3.9). Catalysed by malate synthase: MGL_1342.
* Pyruvate => Oxaloacetate. ATP + Pyruvate + HCO3- <=> ADP + Orthophosphate + Oxaloacetate (R00344, EC 6.4.1.1). Catalysed by pyruvate carboxylase: MGL_2649.
* Acetyl-CoA => alpha-Isopropylmalate. alpha-Isopropylmalate + CoA <=> Acetyl-CoA + 3-Methyl-2-oxobutanoic acid + H2O (R01213, EC 2.3.3.13). Catalysed by 2-isopropylmalate synthase: MGL_1091.
* Pyruvate => (R)-Lactate. Pyruvate + (R)-2-Hydroxyglutarate <=> (R)-Lactate + 2-Oxoglutarate (R11593, EC 1.1.99.40). Catalysed by (R)-2-hydroxyglutarate---pyruvate transhydrogenase: MGL_2442.
* Oxaloacetate <=> Phosphoenolpyruvate. ATP + Oxaloacetate <=> ADP + Phosphoenolpyruvate + CO2 (R00341, EC 4.1.1.49). Catalysed by phosphoenolpyruvate carboxykinase (ATP): MGL_1615.
* Phosphoenolpyruvate => Pyruvate. Nucleoside triphosphate + Pyruvate <=> NDP + Phosphoenolpyruvate (R02320, EC 2.7.1.40). Catalysed by pyruvate kinase: MGL_3294.
* (S)-Malate <=> Fumarate. (S)-Malate <=> Fumarate + H2O (R01082, EC 4.2.1.2). Catalysed by fumarate hydratase, class II: MGL_1776.
* (S)-Lactate => Pyruvate. (S)-Lactate + 2 Ferricytochrome c <=> Pyruvate + 2 Ferrocytochrome c + 2 H+ (R00196, EC 1.1.2.3). Catalysed by L-lactate dehydrogenase (cytochrome): MGL_0614.
* (S)-Lactate => Acetate. (S)-Lactate + Oxygen <=> Acetate + CO2 + H2O (R00319, EC 1.13.12.4). Catalysed by lactate 2-monooxygenase: MGL_4274.
* Acetaldehyde <=> Acetate. Acetaldehyde + NAD+ + H2O <=> Acetate + NADH + H+ (R00710, EC 1.2.1.3). Catalysed by aldehyde dehydrogenase (NAD+): MGL_1733, MGL_3017.
* Ethanol <=> Acetaldehyde. Ethanol + NAD+ <=> Acetaldehyde + NADH + H+ (R00754, EC 1.1.1.1). Catalysed by S-(hydroxymethyl)glutathione dehydrogenase / alcohol dehydrogenase: MGL_0044.
* (R)-S-Lactoylglutathione => (R)-Lactate. (R)-S-Lactoylglutathione + H2O <=> Glutathione + (R)-Lactate (R01736, EC 3.1.2.6). Catalysed by hydroxyacylglutathione hydrolase: MGL_4086.
* (R)-Lactaldehyde <=> Methylglyoxal. (R)-Lactaldehyde + NAD+ <=> Methylglyoxal + NADH + H+ (R02527, EC 1.1.1.79). Catalysed by glyoxylate/hydroxypyruvate reductase: MGL_3541.
* Methylglyoxal => (R)-Lactate. (R)-Lactate <=> Methylglyoxal + H2O (R09796, EC 4.2.1.130). Catalysed by D-lactate dehydratase: MGL_4192.
* (R)-S-Lactoylglutathione <=> Methylglyoxal. (R)-S-Lactoylglutathione <=> Glutathione + Methylglyoxal (R02530, EC 4.4.1.5). Catalysed by lactoylglutathione lyase: MGL_1213.

Compounds on the reference map, across all species
Pyruvate; Acetyl-CoA; Acetate; Oxaloacetate; Succinate; Formate; Thiamin diphosphate; Phosphoenolpyruvate; Malonyl-CoA; Acetaldehyde; Fumarate; (S)-Malate; (S)-Lactate; Acetyl phosphate; (R)-Lactate; Acetoacetyl-CoA; (S)-Lactaldehyde; Ethanol; Methylglyoxal; (R)-Lactaldehyde; (R)-2-Hydroxybutane-1,2,4-tricarboxylate; (R)-2-Ethylmalate; alpha-Isopropylmalate; Acetylenedicarboxylate; (R)-S-Lactoylglutathione; 2-Hydroxyethylenedicarboxylate; 2-(alpha-Hydroxyethyl)thiamine diphosphate; Acetyl adenylate; 2-Propylmalate; Enzyme N6-(lipoyl)lysine; Enzyme N6-(dihydrolipoyl)lysine; [Dihydrolipoyllysine-residue acetyltransferase] S-acetyldihydrolipoyllysine

Name of this pathway: Pyruvate metabolism - Malassezia globosa
KEGG pathway mgl00620
Class: Metabolism > Carbohydrate metabolism

Modules complete in this genome
* Pyruvate oxidation, pyruvate => acetyl-CoA (M00307)

Related pathways
* Glycolysis / Gluconeogenesis; Citrate cycle (TCA cycle); Fatty acid biosynthesis; Alanine, aspartate and glutamate metabolism; Glycine, serine and threonine metabolism; Valine, leucine and isoleucine biosynthesis; Lysine biosynthesis; Glyoxylate and dicarboxylate metabolism; Propanoate metabolism; Butanoate metabolism; Nicotinate and nicotinamide metabolism
